Protein biosynthesis > ribosome biogenesis > large ribosomal subunit (LSU) > LSU processome > pre-60S ribosomal subunit nuclear export > export factor (ARX1)
Pisum sativum, MapMan bin assignment (PLAZA 5.0)

Identifier: 17.1.2.2.2.2
Parent bin: Protein biosynthesis > ribosome biogenesis > large ribosomal subunit (LSU) > LSU processome > pre-60S ribosomal subunit nuclear export

Genes assigned to this bin (2):
- Psat3g126040
- Psat5g240720
